Organism: Paraburkholderia phytofirmans OLGA172. Proteins placed by automatic annotation (unreviewed entries).

Sub-pathway: glutathione from L-cysteine and L-glutamate
Step 1 of 2: glutamate--cysteine ligase (EC 6.3.2.2). Genes: gshA (AYM40_20335, A0A160FQR7)
  L-cysteine + L-glutamate + ATP = gamma-L-glutamyl-L-cysteine + ADP + phosphate + H(+) [RHEA:13285]
Step 2 of 2: glutathione synthase (EC 6.3.2.3). Genes: gshB (AYM40_01380, A0A160FHC7)
  gamma-L-glutamyl-L-cysteine + glycine + ATP = glutathione + ADP + phosphate + H(+) [RHEA:13557]

Pathway: glutathione biosynthesis (sulfur metabolism) in Paraburkholderia phytofirmans OLGA172.
